A KEGG organism pathway
Organism: Ferriphaselus amnicola (Prokaryotes > Bacteria > Betaproteobacteria > Ferriphaselus)
Genes are placed on KEGG's reference pathway by orthology. The organism may not use every step.
Only part of this genome's gene assignments is listed here.

Reactions:
UDP-N-acetyl-alpha-D-glucosamine => UDP-N-acetyl-3-(1-carboxyvinyl)-D-glucosamine. Phosphoenolpyruvate + UDP-N-acetyl-alpha-D-glucosamine <=> UDP-N-acetyl-3-(1-carboxyvinyl)-D-glucosamine + Orthophosphate (R00660, EC 2.5.1.7). Catalysed by UDP-N-acetylglucosamine 1-carboxyvinyltransferase: OYT1_ch0465.
UDP-N-acetyl-3-(1-carboxyvinyl)-D-glucosamine => UDP-N-acetylmuramate. UDP-N-acetylmuramate + NAD+ <=> UDP-N-acetyl-3-(1-carboxyvinyl)-D-glucosamine + NADH + H+ (R03191, EC 1.3.1.98). Catalysed by UDP-N-acetylmuramate dehydrogenase: OYT1_ch0234.
MurAc(oyl-L-Ala-D-gamma-Glu-L-Lys-D-Ala-D-Ala)-diphospho-undecaprenol => Undecaprenyl-diphospho-N-acetylmuramoyl-(N-acetylglucosamine)-L-alanyl-gamma-D-glutamyl-L-lysyl-D-alanyl-D-alanine. MurAc(oyl-L-Ala-D-gamma-Glu-L-Lys-D-Ala-D-Ala)-diphospho-undecaprenol + UDP-N-acetyl-alpha-D-glucosamine <=> Undecaprenyl-diphospho-N-acetylmuramoyl-(N-acetylglucosamine)-L-alanyl-gamma-D-glutamyl-L-lysyl-D-alanyl-D-alanine + UDP (R05662, EC 2.4.1.227). Catalysed by UDP-N-acetylglucosamine--N-acetylmuramyl-(pentapeptide) pyrophosphoryl-undecaprenol N-acetylglucosamine transferase: OYT1_ch0236.
Undecaprenyl-diphospho-N-acetylmuramoyl-L-alanyl-D-glutamyl-meso-2,6-diaminopimeloyl-D-alanyl-D-alanine => Undecaprenyl-diphospho-N-acetylmuramoyl-(N-acetylglucosamine)-L-alanyl-D-glutamyl-meso-2,6-diaminopimeloyl-D-alanyl-D-alanine. Undecaprenyl-diphospho-N-acetylmuramoyl-L-alanyl-D-glutamyl-meso-2,6-diaminopimeloyl-D-alanyl-D-alanine + UDP-N-acetyl-alpha-D-glucosamine <=> Undecaprenyl-diphospho-N-acetylmuramoyl-(N-acetylglucosamine)-L-alanyl-D-glutamyl-meso-2,6-diaminopimeloyl-D-alanyl-D-alanine + UDP (R05032, EC 2.4.1.227). Catalysed by UDP-N-acetylglucosamine--N-acetylmuramyl-(pentapeptide) pyrophosphoryl-undecaprenol N-acetylglucosamine transferase: OYT1_ch0236.
UDP-N-acetyl-3-(1-carboxyvinyl)-D-glucosamine => UDP-N-acetylmuramate. UDP-N-acetylmuramate + NADP+ <=> UDP-N-acetyl-3-(1-carboxyvinyl)-D-glucosamine + NADPH + H+ (R03192, EC 1.3.1.98). Catalysed by UDP-N-acetylmuramate dehydrogenase: OYT1_ch0234.
trans,trans-Farnesyl diphosphate => di-trans,poly-cis-Undecaprenyl diphosphate. trans,trans-Farnesyl diphosphate + 8 Isopentenyl diphosphate <=> di-trans,poly-cis-Undecaprenyl diphosphate + 8 Diphosphate (R06447, EC 2.5.1.31). Catalysed by undecaprenyl diphosphate synthase: OYT1_ch0358.
di-trans,poly-cis-Undecaprenyl diphosphate => di-trans,poly-cis-Undecaprenyl phosphate. di-trans,poly-cis-Undecaprenyl diphosphate + H2O <=> di-trans,poly-cis-Undecaprenyl phosphate + Orthophosphate (R05627, EC 3.6.1.27). Catalysed by undecaprenyl-diphosphatase: OYT1_ch2676.

Other genes on the map:
OYT1_ch0237: putative peptidoglycan glycosyltransferase FtsW [K03588; EC 2.4.99.28]

Name of this pathway: Peptidoglycan biosynthesis - Ferriphaselus amnicola
KEGG pathway fam00550
Class: Metabolism > Glycan biosynthesis and metabolism

Peptidoglycan is a macromolecule made of long aminosugar strands cross-linked by short peptides. It forms the cell wall in bacteria surrounding the cytoplasmic membrane. The glycan strands are typically comprised of repeating N-acetylglucosamine (GlcNAc) and N-acetylmuramic acid (MurNAc) disaccharides. Each MurNAc is linked to a peptide of three to five amino acid residues. Disaccharide subunits are first assembled on the cytoplasmic side of the bacterial membrane on a polyisoprenoid anchor (lipid I and II). Polymerization of disaccharide subunits by transglycosylases and cross-linking of glycan strands by transpeptidases occur on the other side of the membrane. Bacterial cell wall biosynthesis inhibitors form a major class of antibiotics.
